Amino acid catabolism

Organism: Manihot esculenta
Source: Plant Reactome R-MES-5655124; GO: amino acid catabolic process (GO:0009063)

Inferred computationally, by protein orthology, from the curated rice pathway; names of forms and residue numbers follow that pathway's proteins.

Parent pathway: Amino acid metabolism
Child pathways:
- Asparagine degradation I
- Glutamate degradation
- Lysine degradation I
- Lysine degradation II
- Phenylalanine degradation III
- Threonine degradation
- tyrosine degradation I
- Proline degradation
- Valine degradation
- Cysteine degradation

Participating genes (sub-pathways included) (65): LOC110599601, LOC110600137, LOC110600467, LOC110601188, LOC110602129, LOC110602201, LOC110602490, LOC110602601, LOC110603632, LOC110603783, LOC110604540, LOC110604946, LOC110605694, LOC110605897, LOC110606180, LOC110607040, LOC110609376, LOC110609577, LOC110609693, LOC110610728, LOC110611399, LOC110611576, LOC110611836, LOC110612621, LOC110613709, LOC110613758, LOC110614661, LOC110614665, LOC110614855, LOC110615090, LOC110616566, LOC110616577, LOC110617681, LOC110617772, LOC110618044, LOC110619263, LOC110619537, LOC110619690, LOC110620078, LOC110621097, LOC110621232, LOC110621785, LOC110622315, LOC110622871, LOC110623107, LOC110623732, LOC110623864, LOC110624615, LOC110624882, LOC110625357, LOC110626539, LOC110626662, LOC110627510, LOC110627904, LOC110628193, LOC110628294, LOC110628459, LOC110629029, LOC110630327, LOC110630915, LOC110631050, Manes.11G017800.v8.1, Manes.11G017900.v8.1, Manes.16G129600.v8.1, Manes.18G087000.v8.1